Pathway: Riboflavin metabolism - Phaeobacter gallaeciensis DSM 26640
KEGG pathway pgd00740
Organism: Phaeobacter gallaeciensis DSM 26640 (Prokaryotes > Bacteria > Alphaproteobacteria > Phaeobacter)
Projected from a reference pathway through KEGG orthologs, so not all of it need apply to this organism.
Class: Metabolism > Metabolism of cofactors and vitamins

Riboflavin biosynthesis, plants and bacteria, GTP => riboflavin/FMN/FAD (module M00125, partly present):
1) GTP => 2,5-Diamino-6-(5-phospho-D-ribosylamino)pyrimidin-4(3H)-one. GTP + 4 H2O <=> Formate + 2,5-Diamino-6-(5-phospho-D-ribosylamino)pyrimidin-4(3H)-one + 2 Orthophosphate (R00425, EC 3.5.4.25). Catalysed by GTP cyclohydrolase II: Gal_03393; 3,4-dihydroxy 2-butanone 4-phosphate synthase / GTP cyclohydrolase II: Gal_02599.
2) 2,5-Diamino-6-(5-phospho-D-ribosylamino)pyrimidin-4(3H)-one => 5-Amino-6-(5'-phosphoribosylamino)uracil. 2,5-Diamino-6-(5-phospho-D-ribosylamino)pyrimidin-4(3H)-one + H2O <=> 5-Amino-6-(5'-phosphoribosylamino)uracil + Ammonia (R03459, EC 3.5.4.26). Catalysed by diaminohydroxyphosphoribosylaminopyrimidine deaminase / 5-amino-6-(5-phosphoribosylamino)uracil reductase: Gal_02604.
3) 5-Amino-6-(5'-phosphoribosylamino)uracil => 5-Amino-6-(5'-phospho-D-ribitylamino)uracil. 5-Amino-6-(5'-phospho-D-ribitylamino)uracil + NADP+ <=> 5-Amino-6-(5'-phosphoribosylamino)uracil + NADPH + H+ (R03458, EC 1.1.1.193). Catalysed by diaminohydroxyphosphoribosylaminopyrimidine deaminase / 5-amino-6-(5-phosphoribosylamino)uracil reductase: Gal_02604.
4) 5-Amino-6-(5'-phospho-D-ribitylamino)uracil => 5-Amino-6-(1-D-ribitylamino)uracil. Reaction R07280. No gene is listed for this step.
5) New starting compound: D-Ribulose 5-phosphate => L-3,4-Dihydroxybutan-2-one 4-phosphate. D-Ribulose 5-phosphate <=> L-3,4-Dihydroxybutan-2-one 4-phosphate + Formate (R07281, EC 4.1.99.12). Catalysed by 3,4-dihydroxy 2-butanone 4-phosphate synthase / GTP cyclohydrolase II: Gal_02599.
6) 5-Amino-6-(1-D-ribitylamino)uracil + L-3,4-Dihydroxybutan-2-one 4-phosphate => 6,7-Dimethyl-8-(D-ribityl)lumazine. 5-Amino-6-(1-D-ribitylamino)uracil + L-3,4-Dihydroxybutan-2-one 4-phosphate <=> 6,7-Dimethyl-8-(D-ribityl)lumazine + 2 H2O + Orthophosphate (R04457, EC 2.5.1.78). Catalysed by 6,7-dimethyl-8-ribityllumazine synthase: Gal_03468, Gal_02598.
7) 6,7-Dimethyl-8-(D-ribityl)lumazine => Riboflavin. 2 6,7-Dimethyl-8-(D-ribityl)lumazine <=> Riboflavin + 5-Amino-6-(1-D-ribitylamino)uracil (R00066, EC 2.5.1.9). Catalysed by riboflavin synthase: Gal_02600.
8) Riboflavin => FMN. ATP + Riboflavin <=> ADP + FMN (R00549, EC 2.7.1.26). Catalysed by riboflavin kinase / FMN adenylyltransferase: Gal_00893.
9) FMN => FAD. ATP + FMN <=> Diphosphate + FAD (R00161, EC 2.7.7.2). Catalysed by riboflavin kinase / FMN adenylyltransferase: Gal_00893.

Further reactions:
  FMN => Reduced FMN. Reduced FMN + NAD+ <=> FMN + NADH + H+ (R05705, EC 1.5.1.36). Catalysed by flavin-dependent trigonelline monooxygenase, reductase component: Gal_01293.
  Reduced FMN => Dimethylbenzimidazole. Reduced FMN + Oxygen <=> Dimethylbenzimidazole + D-Erythrose 4-phosphate + H2O (R09083, EC 1.13.11.79). Catalysed by 5,6-dimethylbenzimidazole synthase: Gal_00189.
  FAD => FADH2. FADH2 + NAD+ <=> FAD + NADH + H+ (R09748, EC 1.5.1.36). Catalysed by flavin-dependent trigonelline monooxygenase, reductase component: Gal_01293.
  Dimethylallyl diphosphate => Dimethylallyl phosphate. Dimethylallyl diphosphate + H2O <=> Dimethylallyl phosphate + Orthophosphate (R12896, EC 3.6.1.-). Catalysed by ADP-ribose diphosphatase: Gal_02009.
